Organism: Fragaria vesca
Source: PlantRegMap
Method: promoter scan with the factor's binding motif, no further support

Genes with the motif in their promoter (1269):
gene00100-v1.0-hybrid gene00108-v1.0-hybrid gene00115-v1.0-hybrid gene00162-v1.0-hybrid gene00191-v1.0-hybrid gene00226-v1.0-hybrid gene00241-v1.0-hybrid gene00242-v1.0-hybrid gene00249-v1.0-hybrid gene00384-v1.0-hybrid gene00387-v1.0-hybrid gene00467-v1.0-hybrid gene00516-v1.0-hybrid gene00526-v1.0-hybrid gene00527-v1.0-hybrid gene00540-v1.0-hybrid gene00542-v1.0-hybrid gene00548-v1.0-hybrid gene00558-v1.0-hybrid gene00589-v1.0-hybrid gene00613-v1.0-hybrid gene00618-v1.0-hybrid gene00647-v1.0-hybrid gene00653-v1.0-hybrid gene00674-v1.0-hybrid
gene00711-v1.0-hybrid gene00712-v1.0-hybrid gene00726-v1.0-hybrid gene00738-v1.0-hybrid gene00740-v1.0-hybrid gene00742-v1.0-hybrid gene00754-v1.0-hybrid gene00791-v1.0-hybrid gene00806-v1.0-hybrid gene00873-v1.0-hybrid gene00887-v1.0-hybrid gene00945-v1.0-hybrid gene00952-v1.0-hybrid gene01031-v1.0-hybrid gene01086-v1.0-hybrid gene01105-v1.0-hybrid gene01112-v1.0-hybrid gene01113-v1.0-hybrid gene01123-v1.0-hybrid gene01159-v1.0-hybrid gene01173-v1.0-hybrid gene01201-v1.0-hybrid gene01207-v1.0-hybrid gene01260-v1.0-hybrid gene01307-v1.0-hybrid
gene01325-v1.0-hybrid gene01349-v1.0-hybrid gene01359-v1.0-hybrid gene01428-v1.0-hybrid gene01444-v1.0-hybrid gene01456-v1.0-hybrid gene01464-v1.0-hybrid gene01493-v1.0-hybrid gene01580-v1.0-hybrid gene01581-v1.0-hybrid gene01680-v1.0-hybrid gene01703-v1.0-hybrid gene01793-v1.0-hybrid gene01794-v1.0-hybrid gene01821-v1.0-hybrid gene01824-v1.0-hybrid gene01835-v1.0-hybrid gene01841-v1.0-hybrid gene01878-v1.0-hybrid gene01887-v1.0-hybrid gene01919-v1.0-hybrid gene01951-v1.0-hybrid gene01961-v1.0-hybrid gene01981-v1.0-hybrid gene02008-v1.0-hybrid
gene02009-v1.0-hybrid gene02019-v1.0-hybrid gene02021-v1.0-hybrid gene02024-v1.0-hybrid gene02037-v1.0-hybrid gene02067-v1.0-hybrid gene02121-v1.0-hybrid gene02129-v1.0-hybrid gene02140-v1.0-hybrid gene02144-v1.0-hybrid gene02149-v1.0-hybrid gene02157-v1.0-hybrid gene02167-v1.0-hybrid gene02205-v1.0-hybrid gene02254-v1.0-hybrid gene02305-v1.0-hybrid gene02364-v1.0-hybrid gene02372-v1.0-hybrid gene02384-v1.0-hybrid gene02403-v1.0-hybrid gene02418-v1.0-hybrid gene02424-v1.0-hybrid gene02434-v1.0-hybrid gene02438-v1.0-hybrid gene02443-v1.0-hybrid
gene02465-v1.0-hybrid gene02478-v1.0-hybrid gene02489-v1.0-hybrid gene02520-v1.0-hybrid gene02570-v1.0-hybrid gene02583-v1.0-hybrid gene02599-v1.0-hybrid gene02614-v1.0-hybrid gene02639-v1.0-hybrid gene02698-v1.0-hybrid gene03004-v1.0-hybrid gene03044-v1.0-hybrid gene03193-v1.0-hybrid gene03202-v1.0-hybrid gene03207-v1.0-hybrid gene03269-v1.0-hybrid gene03276-v1.0-hybrid gene03300-v1.0-hybrid gene03309-v1.0-hybrid gene03311-v1.0-hybrid gene03338-v1.0-hybrid gene03350-v1.0-hybrid gene03353-v1.0-hybrid gene03406-v1.0-hybrid gene03411-v1.0-hybrid
gene03423-v1.0-hybrid gene03458-v1.0-hybrid gene03504-v1.0-hybrid gene03533-v1.0-hybrid gene03620-v1.0-hybrid gene03624-v1.0-hybrid gene03633-v1.0-hybrid gene03668-v1.0-hybrid gene03669-v1.0-hybrid gene03670-v1.0-hybrid gene03704-v1.0-hybrid gene03804-v1.0-hybrid gene03868-v1.0-hybrid gene03869-v1.0-hybrid gene03872-v1.0-hybrid gene03888-v1.0-hybrid gene03889-v1.0-hybrid gene03907-v1.0-hybrid gene03972-v1.0-hybrid gene03978-v1.0-hybrid gene03983-v1.0-hybrid gene04178-v1.0-hybrid gene04181-v1.0-hybrid gene04194-v1.0-hybrid gene04260-v1.0-hybrid
gene04272-v1.0-hybrid gene04305-v1.0-hybrid gene04306-v1.0-hybrid gene04336-v1.0-hybrid gene04337-v1.0-hybrid gene04374-v1.0-hybrid gene04390-v1.0-hybrid gene04392-v1.0-hybrid gene04402-v1.0-hybrid gene04406-v1.0-hybrid gene04407-v1.0-hybrid gene04472-v1.0-hybrid gene04473-v1.0-hybrid gene04517-v1.0-hybrid gene04524-v1.0-hybrid gene04548-v1.0-hybrid gene04551-v1.0-hybrid gene04557-v1.0-hybrid gene04559-v1.0-hybrid gene04563-v1.0-hybrid gene04567-v1.0-hybrid gene04791-v1.0-hybrid gene04813-v1.0-hybrid gene04851-v1.0-hybrid gene04852-v1.0-hybrid
gene04938-v1.0-hybrid gene04941-v1.0-hybrid gene04957-v1.0-hybrid gene04977-v1.0-hybrid gene04988-v1.0-hybrid gene05032-v1.0-hybrid gene05040-v1.0-hybrid gene05050-v1.0-hybrid gene05075-v1.0-hybrid gene05104-v1.0-hybrid gene05153-v1.0-hybrid gene05159-v1.0-hybrid gene05161-v1.0-hybrid gene05193-v1.0-hybrid gene05213-v1.0-hybrid gene05223-v1.0-hybrid gene05235-v1.0-hybrid gene05265-v1.0-hybrid gene05269-v1.0-hybrid gene05270-v1.0-hybrid gene05274-v1.0-hybrid gene05285-v1.0-hybrid gene05330-v1.0-hybrid gene05353-v1.0-hybrid gene05356-v1.0-hybrid
gene05370-v1.0-hybrid gene05388-v1.0-hybrid gene05401-v1.0-hybrid gene05415-v1.0-hybrid gene05425-v1.0-hybrid gene05641-v1.0-hybrid gene05646-v1.0-hybrid gene05647-v1.0-hybrid gene05649-v1.0-hybrid gene05656-v1.0-hybrid gene05670-v1.0-hybrid gene05713-v1.0-hybrid gene05779-v1.0-hybrid gene05812-v1.0-hybrid gene05834-v1.0-hybrid gene05836-v1.0-hybrid gene05868-v1.0-hybrid gene05893-v1.0-hybrid gene05989-v1.0-hybrid gene06009-v1.0-hybrid gene06052-v1.0-hybrid gene06076-v1.0-hybrid gene06078-v1.0-hybrid gene06144-v1.0-hybrid gene06152-v1.0-hybrid
gene06159-v1.0-hybrid gene06160-v1.0-hybrid gene06171-v1.0-hybrid gene06335-v1.0-hybrid gene06411-v1.0-hybrid gene06433-v1.0-hybrid gene06464-v1.0-hybrid gene06465-v1.0-hybrid gene06476-v1.0-hybrid gene06478-v1.0-hybrid gene06494-v1.0-hybrid gene06497-v1.0-hybrid gene06508-v1.0-hybrid gene06509-v1.0-hybrid gene06512-v1.0-hybrid gene06523-v1.0-hybrid gene06524-v1.0-hybrid gene06540-v1.0-hybrid gene06567-v1.0-hybrid gene06593-v1.0-hybrid gene06594-v1.0-hybrid gene06606-v1.0-hybrid gene06609-v1.0-hybrid gene06610-v1.0-hybrid gene06625-v1.0-hybrid
gene06636-v1.0-hybrid gene06694-v1.0-hybrid gene06721-v1.0-hybrid gene06785-v1.0-hybrid gene06801-v1.0-hybrid gene06803-v1.0-hybrid gene06833-v1.0-hybrid gene06873-v1.0-hybrid gene06875-v1.0-hybrid gene07029-v1.0-hybrid gene07423-v1.0-hybrid gene07451-v1.0-hybrid gene07493-v1.0-hybrid gene07563-v1.0-hybrid gene07583-v1.0-hybrid gene07588-v1.0-hybrid gene07596-v1.0-hybrid gene07666-v1.0-hybrid gene07701-v1.0-hybrid gene07790-v1.0-hybrid gene07792-v1.0-hybrid gene07808-v1.0-hybrid gene07811-v1.0-hybrid gene07859-v1.0-hybrid gene07870-v1.0-hybrid
gene07892-v1.0-hybrid gene07898-v1.0-hybrid gene07910-v1.0-hybrid gene07919-v1.0-hybrid gene07938-v1.0-hybrid gene07961-v1.0-hybrid gene07994-v1.0-hybrid gene08044-v1.0-hybrid gene08066-v1.0-hybrid gene08093-v1.0-hybrid gene08098-v1.0-hybrid gene08099-v1.0-hybrid gene08100-v1.0-hybrid gene08126-v1.0-hybrid gene08162-v1.0-hybrid gene08163-v1.0-hybrid gene08204-v1.0-hybrid gene08217-v1.0-hybrid gene08284-v1.0-hybrid gene08375-v1.0-hybrid gene08447-v1.0-hybrid gene08501-v1.0-hybrid gene08502-v1.0-hybrid gene08508-v1.0-hybrid gene08525-v1.0-hybrid
gene08604-v1.0-hybrid gene08605-v1.0-hybrid gene08672-v1.0-hybrid gene08705-v1.0-hybrid gene08726-v1.0-hybrid gene08764-v1.0-hybrid gene08798-v1.0-hybrid gene08816-v1.0-hybrid gene08897-v1.0-hybrid gene08910-v1.0-hybrid gene08956-v1.0-hybrid gene08991-v1.0-hybrid gene09015-v1.0-hybrid gene09016-v1.0-hybrid gene09029-v1.0-hybrid gene09056-v1.0-hybrid gene09098-v1.0-hybrid gene09111-v1.0-hybrid gene09112-v1.0-hybrid gene09132-v1.0-hybrid gene09182-v1.0-hybrid gene09187-v1.0-hybrid gene09206-v1.0-hybrid gene09240-v1.0-hybrid gene09273-v1.0-hybrid
gene09291-v1.0-hybrid gene09305-v1.0-hybrid gene09313-v1.0-hybrid gene09465-v1.0-hybrid gene09491-v1.0-hybrid gene09515-v1.0-hybrid gene09556-v1.0-hybrid gene09585-v1.0-hybrid gene09590-v1.0-hybrid gene09597-v1.0-hybrid gene09598-v1.0-hybrid gene09599-v1.0-hybrid gene09614-v1.0-hybrid gene09666-v1.0-hybrid gene09710-v1.0-hybrid gene09724-v1.0-hybrid gene09727-v1.0-hybrid gene09730-v1.0-hybrid gene09731-v1.0-hybrid gene09732-v1.0-hybrid gene09789-v1.0-hybrid gene09818-v1.0-hybrid gene09836-v1.0-hybrid gene09841-v1.0-hybrid gene09881-v1.0-hybrid
gene09884-v1.0-hybrid gene09887-v1.0-hybrid gene09931-v1.0-hybrid gene10065-v1.0-hybrid gene10107-v1.0-hybrid gene10115-v1.0-hybrid gene10124-v1.0-hybrid gene10125-v1.0-hybrid gene10166-v1.0-hybrid gene10167-v1.0-hybrid gene10204-v1.0-hybrid gene10232-v1.0-hybrid gene10270-v1.0-hybrid gene10272-v1.0-hybrid gene10290-v1.0-hybrid gene10317-v1.0-hybrid gene10346-v1.0-hybrid gene10356-v1.0-hybrid gene10362-v1.0-hybrid gene10363-v1.0-hybrid gene10369-v1.0-hybrid gene10414-v1.0-hybrid gene10424-v1.0-hybrid gene10425-v1.0-hybrid gene10453-v1.0-hybrid
gene10490-v1.0-hybrid gene10537-v1.0-hybrid gene10538-v1.0-hybrid gene10563-v1.0-hybrid gene10616-v1.0-hybrid gene10618-v1.0-hybrid gene10632-v1.0-hybrid gene10698-v1.0-hybrid gene10705-v1.0-hybrid gene10726-v1.0-hybrid gene10782-v1.0-hybrid gene10806-v1.0-hybrid gene10822-v1.0-hybrid gene10832-v1.0-hybrid gene10834-v1.0-hybrid gene10839-v1.0-hybrid gene10844-v1.0-hybrid gene10892-v1.0-hybrid gene10899-v1.0-hybrid gene10937-v1.0-hybrid gene10942-v1.0-hybrid gene10993-v1.0-hybrid gene11003-v1.0-hybrid gene11037-v1.0-hybrid gene11054-v1.0-hybrid
gene11095-v1.0-hybrid gene11127-v1.0-hybrid gene11159-v1.0-hybrid gene11164-v1.0-hybrid gene11222-v1.0-hybrid gene11226-v1.0-hybrid gene11297-v1.0-hybrid gene11310-v1.0-hybrid gene11323-v1.0-hybrid gene11333-v1.0-hybrid gene11363-v1.0-hybrid gene11440-v1.0-hybrid gene11500-v1.0-hybrid gene11507-v1.0-hybrid gene11549-v1.0-hybrid gene11559-v1.0-hybrid gene11565-v1.0-hybrid gene11577-v1.0-hybrid gene11669-v1.0-hybrid gene11697-v1.0-hybrid gene11712-v1.0-hybrid gene11723-v1.0-hybrid gene11726-v1.0-hybrid gene11727-v1.0-hybrid gene11757-v1.0-hybrid
gene11767-v1.0-hybrid gene11779-v1.0-hybrid gene11837-v1.0-hybrid gene11845-v1.0-hybrid gene11898-v1.0-hybrid gene11920-v1.0-hybrid gene12002-v1.0-hybrid gene12012-v1.0-hybrid gene12036-v1.0-hybrid gene12045-v1.0-hybrid gene12061-v1.0-hybrid gene12113-v1.0-hybrid gene12118-v1.0-hybrid gene12163-v1.0-hybrid gene12177-v1.0-hybrid gene12224-v1.0-hybrid gene12256-v1.0-hybrid gene12287-v1.0-hybrid gene12304-v1.0-hybrid gene12373-v1.0-hybrid gene12388-v1.0-hybrid gene12469-v1.0-hybrid gene12488-v1.0-hybrid gene12537-v1.0-hybrid gene12576-v1.0-hybrid
gene12577-v1.0-hybrid gene12601-v1.0-hybrid gene12602-v1.0-hybrid gene12610-v1.0-hybrid gene12615-v1.0-hybrid gene12678-v1.0-hybrid gene12726-v1.0-hybrid gene12757-v1.0-hybrid gene12759-v1.0-hybrid gene12760-v1.0-hybrid gene12761-v1.0-hybrid gene12762-v1.0-hybrid gene12769-v1.0-hybrid gene12790-v1.0-hybrid gene12793-v1.0-hybrid gene12815-v1.0-hybrid gene12838-v1.0-hybrid gene12858-v1.0-hybrid gene12866-v1.0-hybrid gene12928-v1.0-hybrid gene12936-v1.0-hybrid gene12951-v1.0-hybrid gene12990-v1.0-hybrid gene12993-v1.0-hybrid gene13037-v1.0-hybrid
gene13069-v1.0-hybrid gene13111-v1.0-hybrid gene13135-v1.0-hybrid gene13162-v1.0-hybrid gene13205-v1.0-hybrid gene13219-v1.0-hybrid gene13252-v1.0-hybrid gene13283-v1.0-hybrid gene13291-v1.0-hybrid gene13293-v1.0-hybrid gene13296-v1.0-hybrid gene13339-v1.0-hybrid gene13348-v1.0-hybrid gene13361-v1.0-hybrid gene13366-v1.0-hybrid gene13379-v1.0-hybrid gene13385-v1.0-hybrid gene13395-v1.0-hybrid gene13412-v1.0-hybrid gene13420-v1.0-hybrid gene13421-v1.0-hybrid gene13482-v1.0-hybrid gene13534-v1.0-hybrid gene13536-v1.0-hybrid gene13559-v1.0-hybrid
gene13601-v1.0-hybrid gene13610-v1.0-hybrid gene13666-v1.0-hybrid gene13674-v1.0-hybrid gene13675-v1.0-hybrid gene13681-v1.0-hybrid gene13849-v1.0-hybrid gene13869-v1.0-hybrid gene13894-v1.0-hybrid gene13926-v1.0-hybrid gene13944-v1.0-hybrid gene13964-v1.0-hybrid gene13968-v1.0-hybrid gene13971-v1.0-hybrid gene14067-v1.0-hybrid gene14125-v1.0-hybrid gene14129-v1.0-hybrid gene14153-v1.0-hybrid gene14247-v1.0-hybrid gene14252-v1.0-hybrid gene14259-v1.0-hybrid gene14307-v1.0-hybrid gene14324-v1.0-hybrid gene14405-v1.0-hybrid gene14436-v1.0-hybrid
gene14441-v1.0-hybrid gene14485-v1.0-hybrid gene14489-v1.0-hybrid gene14524-v1.0-hybrid gene14551-v1.0-hybrid gene14558-v1.0-hybrid gene14591-v1.0-hybrid gene14599-v1.0-hybrid gene14613-v1.0-hybrid gene14643-v1.0-hybrid gene14692-v1.0-hybrid gene14735-v1.0-hybrid gene14766-v1.0-hybrid gene14785-v1.0-hybrid gene14850-v1.0-hybrid gene14855-v1.0-hybrid gene14857-v1.0-hybrid gene14974-v1.0-hybrid gene15034-v1.0-hybrid gene15035-v1.0-hybrid gene15041-v1.0-hybrid gene15077-v1.0-hybrid gene15110-v1.0-hybrid gene15119-v1.0-hybrid gene15152-v1.0-hybrid
gene15191-v1.0-hybrid gene15203-v1.0-hybrid gene15224-v1.0-hybrid gene15227-v1.0-hybrid gene15287-v1.0-hybrid gene15294-v1.0-hybrid gene15325-v1.0-hybrid gene15382-v1.0-hybrid gene15399-v1.0-hybrid gene15471-v1.0-hybrid gene15472-v1.0-hybrid gene15473-v1.0-hybrid gene15581-v1.0-hybrid gene15677-v1.0-hybrid gene15681-v1.0-hybrid gene15824-v1.0-hybrid gene15829-v1.0-hybrid gene15833-v1.0-hybrid gene15837-v1.0-hybrid gene15838-v1.0-hybrid gene15844-v1.0-hybrid gene15881-v1.0-hybrid gene15980-v1.0-hybrid gene15998-v1.0-hybrid gene16007-v1.0-hybrid
gene16018-v1.0-hybrid gene16026-v1.0-hybrid gene16070-v1.0-hybrid gene16073-v1.0-hybrid gene16109-v1.0-hybrid gene16125-v1.0-hybrid gene16243-v1.0-hybrid gene16273-v1.0-hybrid gene16317-v1.0-hybrid gene16320-v1.0-hybrid gene16358-v1.0-hybrid gene16378-v1.0-hybrid gene16396-v1.0-hybrid gene16408-v1.0-hybrid gene16458-v1.0-hybrid gene16465-v1.0-hybrid gene16466-v1.0-hybrid gene16469-v1.0-hybrid gene16478-v1.0-hybrid gene16539-v1.0-hybrid gene16570-v1.0-hybrid gene16582-v1.0-hybrid gene16607-v1.0-hybrid gene16613-v1.0-hybrid gene16634-v1.0-hybrid
gene16636-v1.0-hybrid gene16653-v1.0-hybrid gene16659-v1.0-hybrid gene16688-v1.0-hybrid gene16710-v1.0-hybrid gene16714-v1.0-hybrid gene16751-v1.0-hybrid gene16794-v1.0-hybrid gene16835-v1.0-hybrid gene16847-v1.0-hybrid gene16856-v1.0-hybrid gene16864-v1.0-hybrid gene16918-v1.0-hybrid gene16957-v1.0-hybrid gene16968-v1.0-hybrid gene16970-v1.0-hybrid gene16984-v1.0-hybrid gene16989-v1.0-hybrid gene17011-v1.0-hybrid gene17014-v1.0-hybrid gene17035-v1.0-hybrid gene17040-v1.0-hybrid gene17060-v1.0-hybrid gene17140-v1.0-hybrid gene17143-v1.0-hybrid
gene17241-v1.0-hybrid gene17271-v1.0-hybrid gene17295-v1.0-hybrid gene17319-v1.0-hybrid gene17327-v1.0-hybrid gene17424-v1.0-hybrid gene17453-v1.0-hybrid gene17461-v1.0-hybrid gene17494-v1.0-hybrid gene17504-v1.0-hybrid gene17566-v1.0-hybrid gene17591-v1.0-hybrid gene17597-v1.0-hybrid gene17648-v1.0-hybrid gene17710-v1.0-hybrid gene17740-v1.0-hybrid gene17755-v1.0-hybrid gene17772-v1.0-hybrid gene17801-v1.0-hybrid gene17832-v1.0-hybrid gene17881-v1.0-hybrid gene17900-v1.0-hybrid gene17927-v1.0-hybrid gene17963-v1.0-hybrid gene17970-v1.0-hybrid
gene17983-v1.0-hybrid gene18009-v1.0-hybrid gene18042-v1.0-hybrid gene18225-v1.0-hybrid gene18228-v1.0-hybrid gene18246-v1.0-hybrid gene18253-v1.0-hybrid gene18328-v1.0-hybrid gene18334-v1.0-hybrid gene18338-v1.0-hybrid gene18354-v1.0-hybrid gene18364-v1.0-hybrid gene18367-v1.0-hybrid gene18386-v1.0-hybrid gene18391-v1.0-hybrid gene18392-v1.0-hybrid gene18414-v1.0-hybrid gene18415-v1.0-hybrid gene18448-v1.0-hybrid gene18450-v1.0-hybrid gene18483-v1.0-hybrid gene18505-v1.0-hybrid gene18506-v1.0-hybrid gene18520-v1.0-hybrid gene18545-v1.0-hybrid
gene18588-v1.0-hybrid gene18608-v1.0-hybrid gene18615-v1.0-hybrid gene18698-v1.0-hybrid gene18735-v1.0-hybrid gene18756-v1.0-hybrid gene18759-v1.0-hybrid gene18781-v1.0-hybrid gene18790-v1.0-hybrid gene18838-v1.0-hybrid gene18855-v1.0-hybrid gene18871-v1.0-hybrid gene18915-v1.0-hybrid gene18924-v1.0-hybrid gene18951-v1.0-hybrid gene19027-v1.0-hybrid gene19068-v1.0-hybrid gene19105-v1.0-hybrid gene19225-v1.0-hybrid gene19241-v1.0-hybrid gene19266-v1.0-hybrid gene19310-v1.0-hybrid gene19336-v1.0-hybrid gene19371-v1.0-hybrid gene19446-v1.0-hybrid
gene19447-v1.0-hybrid gene19614-v1.0-hybrid gene19654-v1.0-hybrid gene19677-v1.0-hybrid gene19743-v1.0-hybrid gene19799-v1.0-hybrid gene19849-v1.0-hybrid gene19941-v1.0-hybrid gene19947-v1.0-hybrid gene20085-v1.0-hybrid gene20086-v1.0-hybrid gene20226-v1.0-hybrid gene20228-v1.0-hybrid gene20250-v1.0-hybrid gene20251-v1.0-hybrid gene20280-v1.0-hybrid gene20281-v1.0-hybrid gene20309-v1.0-hybrid gene20348-v1.0-hybrid gene20420-v1.0-hybrid gene20451-v1.0-hybrid gene20491-v1.0-hybrid gene20576-v1.0-hybrid gene20577-v1.0-hybrid gene20614-v1.0-hybrid
gene20643-v1.0-hybrid gene20651-v1.0-hybrid gene20703-v1.0-hybrid gene20712-v1.0-hybrid gene20722-v1.0-hybrid gene20748-v1.0-hybrid gene20799-v1.0-hybrid gene20824-v1.0-hybrid gene20849-v1.0-hybrid gene20855-v1.0-hybrid gene20887-v1.0-hybrid gene20916-v1.0-hybrid gene20956-v1.0-hybrid gene20957-v1.0-hybrid gene20994-v1.0-hybrid gene21001-v1.0-hybrid gene21011-v1.0-hybrid gene21032-v1.0-hybrid gene21064-v1.0-hybrid gene21065-v1.0-hybrid gene21084-v1.0-hybrid gene21109-v1.0-hybrid gene21146-v1.0-hybrid gene21147-v1.0-hybrid gene21160-v1.0-hybrid
gene21164-v1.0-hybrid gene21168-v1.0-hybrid gene21206-v1.0-hybrid gene21209-v1.0-hybrid gene21214-v1.0-hybrid gene21225-v1.0-hybrid gene21267-v1.0-hybrid gene21288-v1.0-hybrid gene21307-v1.0-hybrid gene21322-v1.0-hybrid gene21335-v1.0-hybrid gene21384-v1.0-hybrid gene21389-v1.0-hybrid gene21391-v1.0-hybrid gene21409-v1.0-hybrid gene21447-v1.0-hybrid gene21448-v1.0-hybrid gene21455-v1.0-hybrid gene21474-v1.0-hybrid gene21500-v1.0-hybrid gene21517-v1.0-hybrid gene21526-v1.0-hybrid gene21552-v1.0-hybrid gene21567-v1.0-hybrid gene21586-v1.0-hybrid
gene21662-v1.0-hybrid gene21680-v1.0-hybrid gene21682-v1.0-hybrid gene21759-v1.0-hybrid gene21784-v1.0-hybrid gene21799-v1.0-hybrid gene21808-v1.0-hybrid gene21854-v1.0-hybrid gene21876-v1.0-hybrid gene21983-v1.0-hybrid gene22008-v1.0-hybrid gene22041-v1.0-hybrid gene22051-v1.0-hybrid gene22075-v1.0-hybrid gene22076-v1.0-hybrid gene22138-v1.0-hybrid gene22180-v1.0-hybrid gene22181-v1.0-hybrid gene22211-v1.0-hybrid gene22228-v1.0-hybrid gene22229-v1.0-hybrid gene22239-v1.0-hybrid gene22240-v1.0-hybrid gene22242-v1.0-hybrid gene22259-v1.0-hybrid
gene22276-v1.0-hybrid gene22329-v1.0-hybrid gene22422-v1.0-hybrid gene22480-v1.0-hybrid gene22515-v1.0-hybrid gene22563-v1.0-hybrid gene22589-v1.0-hybrid gene22597-v1.0-hybrid gene22605-v1.0-hybrid gene22635-v1.0-hybrid gene22649-v1.0-hybrid gene22657-v1.0-hybrid gene22683-v1.0-hybrid gene22684-v1.0-hybrid gene22686-v1.0-hybrid gene22696-v1.0-hybrid gene22711-v1.0-hybrid gene22735-v1.0-hybrid gene22743-v1.0-hybrid gene22758-v1.0-hybrid gene22759-v1.0-hybrid gene22771-v1.0-hybrid gene22778-v1.0-hybrid gene22784-v1.0-hybrid gene22802-v1.0-hybrid
gene22825-v1.0-hybrid gene22861-v1.0-hybrid gene22889-v1.0-hybrid gene22904-v1.0-hybrid gene22915-v1.0-hybrid gene22933-v1.0-hybrid gene22941-v1.0-hybrid gene22952-v1.0-hybrid gene22977-v1.0-hybrid gene22978-v1.0-hybrid gene22979-v1.0-hybrid gene22990-v1.0-hybrid gene22996-v1.0-hybrid gene23007-v1.0-hybrid gene23040-v1.0-hybrid gene23041-v1.0-hybrid gene23098-v1.0-hybrid gene23114-v1.0-hybrid gene23118-v1.0-hybrid gene23143-v1.0-hybrid gene23155-v1.0-hybrid gene23229-v1.0-hybrid gene23297-v1.0-hybrid gene23415-v1.0-hybrid gene23438-v1.0-hybrid
gene23446-v1.0-hybrid gene23447-v1.0-hybrid gene23456-v1.0-hybrid gene23495-v1.0-hybrid gene23544-v1.0-hybrid gene23615-v1.0-hybrid gene23749-v1.0-hybrid gene23792-v1.0-hybrid gene23807-v1.0-hybrid gene23874-v1.0-hybrid gene23880-v1.0-hybrid gene23954-v1.0-hybrid gene23965-v1.0-hybrid gene23970-v1.0-hybrid gene24003-v1.0-hybrid gene24042-v1.0-hybrid gene24054-v1.0-hybrid gene24108-v1.0-hybrid gene24124-v1.0-hybrid gene24130-v1.0-hybrid gene24140-v1.0-hybrid gene24170-v1.0-hybrid gene24190-v1.0-hybrid gene24219-v1.0-hybrid gene24237-v1.0-hybrid
gene24272-v1.0-hybrid gene24278-v1.0-hybrid gene24294-v1.0-hybrid gene24321-v1.0-hybrid gene24611-v1.0-hybrid gene24616-v1.0-hybrid gene24631-v1.0-hybrid gene24632-v1.0-hybrid gene24640-v1.0-hybrid gene24669-v1.0-hybrid gene24677-v1.0-hybrid gene24678-v1.0-hybrid gene24681-v1.0-hybrid gene24687-v1.0-hybrid gene24703-v1.0-hybrid gene24761-v1.0-hybrid gene24765-v1.0-hybrid gene24808-v1.0-hybrid gene24817-v1.0-hybrid gene24899-v1.0-hybrid gene24903-v1.0-hybrid gene24919-v1.0-hybrid gene24941-v1.0-hybrid gene24976-v1.0-hybrid gene25003-v1.0-hybrid
gene25172-v1.0-hybrid gene25182-v1.0-hybrid gene25235-v1.0-hybrid gene25247-v1.0-hybrid gene25262-v1.0-hybrid gene25275-v1.0-hybrid gene25303-v1.0-hybrid gene25306-v1.0-hybrid gene25308-v1.0-hybrid gene25321-v1.0-hybrid gene25322-v1.0-hybrid gene25332-v1.0-hybrid gene25333-v1.0-hybrid gene25340-v1.0-hybrid gene25352-v1.0-hybrid gene25377-v1.0-hybrid gene25410-v1.0-hybrid gene25437-v1.0-hybrid gene25452-v1.0-hybrid gene25454-v1.0-hybrid gene25458-v1.0-hybrid gene25495-v1.0-hybrid gene25507-v1.0-hybrid gene25510-v1.0-hybrid gene25511-v1.0-hybrid
gene25517-v1.0-hybrid gene25526-v1.0-hybrid gene25537-v1.0-hybrid gene25549-v1.0-hybrid gene25551-v1.0-hybrid gene25553-v1.0-hybrid gene25572-v1.0-hybrid gene25588-v1.0-hybrid gene25610-v1.0-hybrid gene25642-v1.0-hybrid gene25648-v1.0-hybrid gene25659-v1.0-hybrid gene25674-v1.0-hybrid gene25731-v1.0-hybrid gene25746-v1.0-hybrid gene25747-v1.0-hybrid gene25760-v1.0-hybrid gene25780-v1.0-hybrid gene25802-v1.0-hybrid gene25809-v1.0-hybrid gene25867-v1.0-hybrid gene25885-v1.0-hybrid gene25917-v1.0-hybrid gene25924-v1.0-hybrid gene25925-v1.0-hybrid
gene26029-v1.0-hybrid gene26046-v1.0-hybrid gene26099-v1.0-hybrid gene26100-v1.0-hybrid gene26128-v1.0-hybrid gene26136-v1.0-hybrid gene26180-v1.0-hybrid gene26190-v1.0-hybrid gene26224-v1.0-hybrid gene26235-v1.0-hybrid gene26308-v1.0-hybrid gene26321-v1.0-hybrid gene26366-v1.0-hybrid gene26411-v1.0-hybrid gene26448-v1.0-hybrid gene26471-v1.0-hybrid gene26537-v1.0-hybrid gene26543-v1.0-hybrid gene26581-v1.0-hybrid gene26587-v1.0-hybrid gene26589-v1.0-hybrid gene26633-v1.0-hybrid gene26634-v1.0-hybrid gene26642-v1.0-hybrid gene26732-v1.0-hybrid
gene26733-v1.0-hybrid gene26770-v1.0-hybrid gene26771-v1.0-hybrid gene26773-v1.0-hybrid gene26827-v1.0-hybrid gene26840-v1.0-hybrid gene26843-v1.0-hybrid gene26854-v1.0-hybrid gene26909-v1.0-hybrid gene26931-v1.0-hybrid gene26934-v1.0-hybrid gene26944-v1.0-hybrid gene26978-v1.0-hybrid gene27002-v1.0-hybrid gene27003-v1.0-hybrid gene27006-v1.0-hybrid gene27015-v1.0-hybrid gene27021-v1.0-hybrid gene27032-v1.0-hybrid gene27040-v1.0-hybrid gene27067-v1.0-hybrid gene27096-v1.0-hybrid gene27097-v1.0-hybrid gene27102-v1.0-hybrid gene27103-v1.0-hybrid
gene27132-v1.0-hybrid gene27137-v1.0-hybrid gene27143-v1.0-hybrid gene27144-v1.0-hybrid gene27173-v1.0-hybrid gene27179-v1.0-hybrid gene27185-v1.0-hybrid gene27198-v1.0-hybrid gene27231-v1.0-hybrid gene27295-v1.0-hybrid gene27296-v1.0-hybrid gene27297-v1.0-hybrid gene27298-v1.0-hybrid gene27329-v1.0-hybrid gene27342-v1.0-hybrid gene27344-v1.0-hybrid gene27372-v1.0-hybrid gene27381-v1.0-hybrid gene27399-v1.0-hybrid gene27401-v1.0-hybrid gene27451-v1.0-hybrid gene27487-v1.0-hybrid gene27554-v1.0-hybrid gene27555-v1.0-hybrid gene27575-v1.0-hybrid
gene27641-v1.0-hybrid gene27648-v1.0-hybrid gene27666-v1.0-hybrid gene27670-v1.0-hybrid gene27683-v1.0-hybrid gene27722-v1.0-hybrid gene27723-v1.0-hybrid gene27741-v1.0-hybrid gene27763-v1.0-hybrid gene27785-v1.0-hybrid gene27818-v1.0-hybrid gene27823-v1.0-hybrid gene27824-v1.0-hybrid gene27894-v1.0-hybrid gene27901-v1.0-hybrid gene27908-v1.0-hybrid gene27980-v1.0-hybrid gene27985-v1.0-hybrid gene28025-v1.0-hybrid gene28044-v1.0-hybrid gene28079-v1.0-hybrid gene28080-v1.0-hybrid gene28089-v1.0-hybrid gene28090-v1.0-hybrid gene28134-v1.0-hybrid
gene28140-v1.0-hybrid gene28141-v1.0-hybrid gene28155-v1.0-hybrid gene28156-v1.0-hybrid gene28206-v1.0-hybrid gene28218-v1.0-hybrid gene28229-v1.0-hybrid gene28231-v1.0-hybrid gene28253-v1.0-hybrid gene28261-v1.0-hybrid gene28345-v1.0-hybrid gene28379-v1.0-hybrid gene28415-v1.0-hybrid gene28439-v1.0-hybrid gene28491-v1.0-hybrid gene28522-v1.0-hybrid gene28524-v1.0-hybrid gene28537-v1.0-hybrid gene28547-v1.0-hybrid gene28552-v1.0-hybrid gene28566-v1.0-hybrid gene28605-v1.0-hybrid gene28628-v1.0-hybrid gene28643-v1.0-hybrid gene28650-v1.0-hybrid
gene28666-v1.0-hybrid gene28782-v1.0-hybrid gene28832-v1.0-hybrid gene28840-v1.0-hybrid gene28870-v1.0-hybrid gene28871-v1.0-hybrid gene28897-v1.0-hybrid gene28901-v1.0-hybrid gene28916-v1.0-hybrid gene28917-v1.0-hybrid gene28957-v1.0-hybrid gene28958-v1.0-hybrid gene28968-v1.0-hybrid gene29026-v1.0-hybrid gene29033-v1.0-hybrid gene29038-v1.0-hybrid gene29063-v1.0-hybrid gene29068-v1.0-hybrid gene29097-v1.0-hybrid gene29116-v1.0-hybrid gene29135-v1.0-hybrid gene29154-v1.0-hybrid gene29193-v1.0-hybrid gene29195-v1.0-hybrid gene29234-v1.0-hybrid
gene29298-v1.0-hybrid gene29342-v1.0-hybrid gene29343-v1.0-hybrid gene29354-v1.0-hybrid gene29442-v1.0-hybrid gene29451-v1.0-hybrid gene29508-v1.0-hybrid gene29546-v1.0-hybrid gene29640-v1.0-hybrid gene29696-v1.0-hybrid gene29759-v1.0-hybrid gene29760-v1.0-hybrid gene29761-v1.0-hybrid gene29767-v1.0-hybrid gene29769-v1.0-hybrid gene29779-v1.0-hybrid gene29780-v1.0-hybrid gene29791-v1.0-hybrid gene29860-v1.0-hybrid gene29890-v1.0-hybrid gene29915-v1.0-hybrid gene29919-v1.0-hybrid gene29945-v1.0-hybrid gene29946-v1.0-hybrid gene29954-v1.0-hybrid
gene29997-v1.0-hybrid gene30000-v1.0-hybrid gene30020-v1.0-hybrid gene30048-v1.0-hybrid gene30110-v1.0-hybrid gene30111-v1.0-hybrid gene30152-v1.0-hybrid gene30162-v1.0-hybrid gene30185-v1.0-hybrid gene30194-v1.0-hybrid gene30248-v1.0-hybrid gene30258-v1.0-hybrid gene30259-v1.0-hybrid gene30269-v1.0-hybrid gene30286-v1.0-hybrid gene30324-v1.0-hybrid gene30328-v1.0-hybrid gene30334-v1.0-hybrid gene30356-v1.0-hybrid gene30389-v1.0-hybrid gene30390-v1.0-hybrid gene30399-v1.0-hybrid gene30400-v1.0-hybrid gene30410-v1.0-hybrid gene30411-v1.0-hybrid
gene30445-v1.0-hybrid gene30478-v1.0-hybrid gene30521-v1.0-hybrid gene30523-v1.0-hybrid gene30578-v1.0-hybrid gene30663-v1.0-hybrid gene30693-v1.0-hybrid gene30703-v1.0-hybrid gene30712-v1.0-hybrid gene30755-v1.0-hybrid gene30756-v1.0-hybrid gene30776-v1.0-hybrid gene30852-v1.0-hybrid gene30858-v1.0-hybrid gene30893-v1.0-hybrid gene30910-v1.0-hybrid gene30922-v1.0-hybrid gene30929-v1.0-hybrid gene30937-v1.0-hybrid gene30951-v1.0-hybrid gene30959-v1.0-hybrid gene30976-v1.0-hybrid gene31002-v1.0-hybrid gene31004-v1.0-hybrid gene31021-v1.0-hybrid
gene31150-v1.0-hybrid gene31224-v1.0-hybrid gene31256-v1.0-hybrid gene31262-v1.0-hybrid gene31318-v1.0-hybrid gene31321-v1.0-hybrid gene31327-v1.0-hybrid gene31387-v1.0-hybrid gene31438-v1.0-hybrid gene31451-v1.0-hybrid gene31455-v1.0-hybrid gene31456-v1.0-hybrid gene31502-v1.0-hybrid gene31558-v1.0-hybrid gene31608-v1.0-hybrid gene31677-v1.0-hybrid gene31704-v1.0-hybrid gene31764-v1.0-hybrid gene31781-v1.0-hybrid gene31783-v1.0-hybrid gene31790-v1.0-hybrid gene31849-v1.0-hybrid gene31853-v1.0-hybrid gene31925-v1.0-hybrid gene31931-v1.0-hybrid
gene32042-v1.0-hybrid gene32043-v1.0-hybrid gene32079-v1.0-hybrid gene32112-v1.0-hybrid gene32118-v1.0-hybrid gene32126-v1.0-hybrid gene32153-v1.0-hybrid gene32154-v1.0-hybrid gene32163-v1.0-hybrid gene32192-v1.0-hybrid gene32199-v1.0-hybrid gene32224-v1.0-hybrid gene32253-v1.0-hybrid gene32263-v1.0-hybrid gene32277-v1.0-hybrid gene32309-v1.0-hybrid gene32324-v1.0-hybrid gene32330-v1.0-hybrid gene32352-v1.0-hybrid gene32363-v1.0-hybrid gene32364-v1.0-hybrid gene32401-v1.0-hybrid gene32405-v1.0-hybrid gene32470-v1.0-hybrid gene32486-v1.0-hybrid
gene32489-v1.0-hybrid gene32491-v1.0-hybrid gene32492-v1.0-hybrid gene32519-v1.0-hybrid gene32527-v1.0-hybrid gene32594-v1.0-hybrid gene32596-v1.0-hybrid gene32612-v1.0-hybrid gene32644-v1.0-hybrid gene32681-v1.0-hybrid gene33414-v1.0-hybrid gene33813-v1.0-hybrid gene33880-v1.0-hybrid gene33887-v1.0-hybrid gene33971-v1.0-hybrid gene33986-v1.0-hybrid gene33992-v1.0-hybrid gene34001-v1.0-hybrid gene34049-v1.0-hybrid gene34053-v1.0-hybrid gene34117-v1.0-hybrid gene34264-v1.0-hybrid gene34315-v1.0-hybrid gene34332-v1.0-hybrid gene34369-v1.0-hybrid
gene34390-v1.0-hybrid gene34408-v1.0-hybrid gene34426-v1.0-hybrid gene34437-v1.0-hybrid gene34464-v1.0-hybrid gene34478-v1.0-hybrid gene34526-v1.0-hybrid gene34562-v1.0-hybrid gene34653-v1.0-hybrid gene34677-v1.0-hybrid gene34686-v1.0-hybrid gene34722-v1.0-hybrid gene34835-v1.0-hybrid gene34949-v1.0-hybrid gene35005-v1.0-hybrid gene35069-v1.0-hybrid gene35086-v1.0-hybrid gene35158-v1.0-hybrid gene35217-v1.0-hybrid

Regulon: gene21007-v1.0-hybrid targets
